A KEGG organism pathway
Organism: Pollutimonas thiosulfatoxidans (Prokaryotes > Bacteria > Betaproteobacteria > Pollutimonas)
Projected from a reference pathway through KEGG orthologs, so not all of it need apply to this organism.
Only part of this genome's gene assignments is listed here.

Genes:
- CKA81_07750: DNA polymerase III subunit alpha [K02337; EC 2.7.7.7]
- CKA81_02425: DNA polymerase III subunit chi [K02339; EC 2.7.7.7]
- holB (CKA81_05910): DNA polymerase III subunit delta' [K02341; EC 2.7.7.7]
- mutS (CKA81_09030): DNA mismatch repair protein MutS [K03555]
- recJ (CKA81_04250): single-stranded-DNA-specific exonuclease [K07462; EC 3.1.-.-]

Name of this pathway: Mismatch repair - Pollutimonas thiosulfatoxidans
KEGG pathway pus03430
Class: Genetic Information Processing > Replication and repair
